L-arginine biosynthesis II (acetyl cycle)

Organism: Ananas comosus
Source: PineappleCyc enzyme list, placed on PMN pathways by enzyme name (computationally predicted pathway/genome database)

Identifier: ARGSYNBSUB-PWY
Pathway class: L-arginine Biosynthesis
Linked pathways: L-glutamate -> L-glutamate Biosynthesis
Evidence in the reference record: computational

Summary (from the reference record of this pathway):
In bacteria, fungi and plants, arginine is synthesized from ornithine. Ornithine can be formed either from the liner pathway (arginine biosynthesis I (via L-ornithine)), or from the cyclic pathway (depicted here). In the linear pathway, acetylornithine deacetylase (NAOD) is required for releasing ornithine from acetylornithine. NAOD activity has not been reported in plants. In the cyclic pathway, acetylornithine:N-acetylglutamate actyltransferase is required for releasing ornithine from acetylornithine. Arabidopsis homologs have been identified for catalyzing each of the steps in arginine biosynthesis. Yet, none has been demonstrated with enzyme activity experimentally.

Reactions in order:
1. acetyl-CoA + L-glutamate => N-acetyl-L-glutamate + coenzyme A + H+ (EC 2.3.1.1; N-ACETYLTRANSFER-RXN)
   enzyme: N-acetylglutamate synthase, encoded by Aco003818, Aco008551, Aco012327, Aco016865, Aco001478
2. N-acetyl-L-glutamate + ATP => N-acetylglutamyl-phosphate + ADP (EC 2.7.2.8; ACETYLGLUTKIN-RXN)
   enzyme: acetylglutamate kinase, encoded by Aco012831
   follows step 5
3. H+ + N-acetylglutamyl-phosphate + NADPH => N-acetyl-L-glutamate 5-semialdehyde + NADP+ + phosphate (EC 1.2.1.38; N-ACETYLGLUTPREDUCT-RXN)
   enzyme: N-acetylglutamylphosphate reductase, encoded by Aco004930, Aco000033
4. L-glutamate + N-acetyl-L-glutamate 5-semialdehyde <=> N-acetyl-L-ornithine + 2-oxoglutarate (EC 2.6.1.11; ACETYLORNTRANSAM-RXN)
   enzyme: N-acetylornithine aminotransferase, encoded by Aco001529, Aco001566
5. L-glutamate + N-acetyl-L-ornithine => N-acetyl-L-glutamate + L-ornithine (EC 2.3.1.35; GLUTAMATE-N-ACETYLTRANSFERASE-RXN)
   enzyme: acetylornithine acetyltransferase, encoded by Aco001478
6. 2 ATP + L-glutamine + hydrogen carbonate + H2O => L-glutamate + carbamoyl phosphate + 2 ADP + phosphate + 2 H+ (EC 6.3.5.5; CARBPSYN-RXN)
   enzyme: carbamoyl phosphate synthetase, encoded by Aco005858, Aco027278, Aco010178, Aco007091
7. L-ornithine + carbamoyl phosphate <=> H+ + L-citrulline + phosphate (EC 2.1.3.3; ORNCARBAMTRANSFER-RXN)
   enzyme: ornithine carbamoyltransferase, encoded by Aco012775
   follows step 5
8. L-aspartate + L-citrulline + ATP => H+ + L-arginino-succinate + diphosphate + AMP (EC 6.3.4.5; ARGSUCCINSYN-RXN)
   enzyme: argininosuccinate synthase, encoded by Aco003488, Aco006377, Aco008081
9. L-arginino-succinate => L-arginine + fumarate (EC 4.3.2.1; ARGSUCCINLYA-RXN)
   enzyme: argininosuccinate lyase, encoded by Aco001791

Genes (19): Aco003818, Aco008551, Aco012327, Aco016865, Aco001478, Aco012831, Aco004930, Aco000033, Aco001529, Aco001566, Aco005858, Aco027278, Aco010178, Aco007091, Aco012775, Aco003488, Aco006377, Aco008081, Aco001791
